Organism: Flavobacterium alkalisoli. Proteins placed by automatic annotation (unreviewed entries).

Member: ribonucleoside-diphosphate reductase (EC 1.17.4.1). Genes: FUA48_02220 (A0A5B9FQM6)
  a 2'-deoxyribonucleoside 5'-diphosphate + [thioredoxin]-disulfide + H2O = a ribonucleoside 5'-diphosphate + [thioredoxin]-dithiol [RHEA:23252]
Other members. Genes: FUA48_02225 (A0A5B9FUN4)

Pathway: DNA replication (genetic information processing) in Flavobacterium alkalisoli.
